Pathway: Benzoate degradation - Fusobacterium hwasookii
KEGG pathway fhw00362
Organism: Fusobacterium hwasookii (Prokaryotes > Bacteria > Fusobacteriota > Fusobacterium)
Derived from the reference map by orthology, which does not show that the pathway is active here.
Class: Metabolism > Xenobiotics biodegradation and metabolism

Reactions:
  (S)-3-Hydroxybutanoyl-CoA => Acetoacetyl-CoA. (S)-3-Hydroxybutanoyl-CoA + NADP+ <=> Acetoacetyl-CoA + NADPH + H+ (R01976, EC 1.1.1.157). Catalysed by 3-hydroxybutyryl-CoA dehydrogenase: RN87_08035.
  Acetoacetyl-CoA => Acetyl-CoA. 2 Acetyl-CoA <=> CoA + Acetoacetyl-CoA (R00238, EC 2.3.1.9). Catalysed by acetyl-CoA C-acetyltransferase: RN87_05495.
  Glutaconyl-1-CoA => Crotonoyl-CoA. Glutaconyl-1-CoA <=> Crotonoyl-CoA + CO2 (R03028, EC 7.2.4.5). Catalysed by glutaconyl-CoA decarboxylase subunit alpha: RN87_11195; carboxybiotin decarboxylase: RN87_11210; glutaconyl-CoA/methylmalonyl-CoA decarboxylase subunit gamma: RN87_11215; glutaconyl-CoA/methylmalonyl-CoA decarboxylase subunit delta: RN87_11220.
